D-mannose degradation II

Organism: Oryza glaberrima
Source: OglaberrimaCyc enzyme list, placed on PMN pathways by enzyme name (computationally predicted pathway/genome database)

Identifier: PWY3O-1743
Synonyms: manoscat
Pathway class: D-Mannose-Degradation
Linked pathways: β-D-fructofuranose 6-phosphate -> glycolysis
Evidence in the reference record: computational
References: PMID 17248750

Reaction steps:
1. D-mannopyranose + ATP => D-mannopyranose 6-phosphate + ADP + H+ (EC 2.7.1.7; MANNKIN-RXN)
   no enzyme is linked to this step in the database
2. D-mannopyranose 6-phosphate <=> β-D-fructofuranose 6-phosphate (EC 5.3.1.8; MANNPISOM-RXN)
   enzyme: mannose-6-phosphate isomerase, encoded by ORGLA01G0016400, ORGLA11G0160100, ORGLA09G0066400, ORGLA08G0114600

Genes (4): ORGLA01G0016400, ORGLA11G0160100, ORGLA09G0066400, ORGLA08G0114600
